A KEGG organism pathway
Organism: Oceanicaulis alexandrii (Prokaryotes > Bacteria > Alphaproteobacteria > Oceanicaulis)
Projected from a reference pathway through KEGG orthologs, so not all of it need apply to this organism.
Only part of this genome's gene assignments is listed here.

## Reactions
- L-Tyrosine => L-Tyrosyl-tRNA(Tyr). ATP + L-Tyrosine + tRNA(Tyr) <=> AMP + Diphosphate + L-Tyrosyl-tRNA(Tyr) (R02918, EC 6.1.1.1). Catalysed by tyrosyl-tRNA synthetase: tyrS (ABWI01_13790).
- L-Alanine => L-Alanyl-tRNA. ATP + L-Alanine + tRNA(Ala) <=> AMP + Diphosphate + L-Alanyl-tRNA (R03038, EC 6.1.1.7). Catalysed by alanyl-tRNA synthetase: alaS (ABWI01_13475).
- L-Arginine => L-Arginyl-tRNA(Arg). ATP + L-Arginine + tRNA(Arg) <=> AMP + Diphosphate + L-Arginyl-tRNA(Arg) (R03646, EC 6.1.1.19). Catalysed by arginyl-tRNA synthetase: argS (ABWI01_04770).
- L-Asparaginyl-tRNA(Asn) => L-Aspartyl-tRNA(Asn). L-Asparaginyl-tRNA(Asn) + L-Glutamate + Orthophosphate + ADP <=> L-Aspartyl-tRNA(Asn) + L-Glutamine + ATP + H2O (R04212, EC 6.3.5.6). Catalysed by aspartyl-tRNA(Asn)/glutamyl-tRNA(Gln) amidotransferase subunit A: gatA (ABWI01_02200); aspartyl-tRNA(Asn)/glutamyl-tRNA(Gln) amidotransferase subunit B: gatB (ABWI01_02185); aspartyl-tRNA(Asn)/glutamyl-tRNA(Gln) amidotransferase subunit C: gatC (ABWI01_02205).
- L-Cysteine => L-Cysteinyl-tRNA(Cys). ATP + L-Cysteine + tRNA(Cys) <=> AMP + Diphosphate + L-Cysteinyl-tRNA(Cys) (R03650, EC 6.1.1.16). Catalysed by cysteinyl-tRNA synthetase: cysS (ABWI01_06650).
- Glutaminyl-tRNA => L-Glutamyl-tRNA(Gln). Glutaminyl-tRNA + L-Glutamate + Orthophosphate + ADP <=> L-Glutamyl-tRNA(Gln) + L-Glutamine + ATP + H2O (R03905, EC 6.3.5.7). Catalysed by aspartyl-tRNA(Asn)/glutamyl-tRNA(Gln) amidotransferase subunit A: gatA; aspartyl-tRNA(Asn)/glutamyl-tRNA(Gln) amidotransferase subunit B: gatB; aspartyl-tRNA(Asn)/glutamyl-tRNA(Gln) amidotransferase subunit C: gatC.
- Glycine => Glycyl-tRNA(Gly). ATP + Glycine + tRNA(Gly) <=> AMP + Diphosphate + Glycyl-tRNA(Gly) (R03654, EC 6.1.1.14). Catalysed by glycyl-tRNA synthetase alpha chain: ABWI01_04590; glycyl-tRNA synthetase beta chain: glyS (ABWI01_04580).
- L-Histidine => L-Histidyl-tRNA(His). ATP + L-Histidine + tRNA(His) <=> AMP + Diphosphate + L-Histidyl-tRNA(His) (R03655, EC 6.1.1.21). Catalysed by histidyl-tRNA synthetase: hisS (ABWI01_12535).
- L-Isoleucine => L-Isoleucyl-tRNA(Ile). ATP + L-Isoleucine + tRNA(Ile) <=> AMP + Diphosphate + L-Isoleucyl-tRNA(Ile) (R03656, EC 6.1.1.5). Catalysed by isoleucyl-tRNA synthetase: ileS (ABWI01_10300).
- L-Leucine => L-Leucyl-tRNA. ATP + L-Leucine + tRNA(Leu) <=> AMP + Diphosphate + L-Leucyl-tRNA (R03657, EC 6.1.1.4). Catalysed by leucyl-tRNA synthetase: leuS (ABWI01_10305).
- L-Lysine => L-Lysyl-tRNA. ATP + L-Lysine + tRNA(Lys) <=> AMP + Diphosphate + L-Lysyl-tRNA (R03658, EC 6.1.1.6). Catalysed by lysyl-tRNA synthetase, class I: ABWI01_11970.
- L-Methionine => L-Methionyl-tRNA. ATP + L-Methionine + tRNA(Met) <=> AMP + Diphosphate + L-Methionyl-tRNA (R03659, EC 6.1.1.10). Catalysed by methionyl-tRNA synthetase: metG (ABWI01_14415).
- L-Methionyl-tRNA + 10-Formyltetrahydrofolate <=> Tetrahydrofolate + N-Formylmethionyl-tRNA (R03940, EC 2.1.2.9). Catalysed by methionyl-tRNA formyltransferase: fmt (ABWI01_06070).
- L-Phenylalanine => L-Phenylalanyl-tRNA(Phe). ATP + L-Phenylalanine + tRNA(Phe) <=> AMP + Diphosphate + L-Phenylalanyl-tRNA(Phe) (R03660, EC 6.1.1.20). Catalysed by phenylalanyl-tRNA synthetase alpha chain: pheS (ABWI01_09155); phenylalanyl-tRNA synthetase beta chain: pheT (ABWI01_09170).
- L-Proline => L-Prolyl-tRNA(Pro). ATP + L-Proline + tRNA(Pro) <=> AMP + Diphosphate + L-Prolyl-tRNA(Pro) (R03661, EC 6.1.1.15). Catalysed by prolyl-tRNA synthetase: proS (ABWI01_00860).
- L-Serine => L-Seryl-tRNA(Ser). ATP + L-Serine + tRNA(Ser) <=> AMP + Diphosphate + L-Seryl-tRNA(Ser) (R03662, EC 6.1.1.11). Catalysed by seryl-tRNA synthetase: serS (ABWI01_14020).
- L-Threonine => L-Threonyl-tRNA(Thr). ATP + L-Threonine + tRNA(Thr) <=> AMP + Diphosphate + L-Threonyl-tRNA(Thr) (R03663, EC 6.1.1.3). Catalysed by threonyl-tRNA synthetase: thrS (ABWI01_06945).
- L-Tryptophan => L-Tryptophanyl-tRNA(Trp). ATP + L-Tryptophan + tRNA(Trp) <=> AMP + Diphosphate + L-Tryptophanyl-tRNA(Trp) (R03664, EC 6.1.1.2). Catalysed by tryptophanyl-tRNA synthetase: trpS (ABWI01_08535).
- L-Valine => L-Valyl-tRNA(Val). ATP + L-Valine + tRNA(Val) <=> AMP + Diphosphate + L-Valyl-tRNA(Val) (R03665, EC 6.1.1.9). Catalysed by valyl-tRNA synthetase: ABWI01_10370.
- L-Aspartate => L-Aspartyl-tRNA(Asp). tRNA(Asp) + L-Aspartate + ATP <=> L-Aspartyl-tRNA(Asp) + Diphosphate + AMP (R05577, EC 6.1.1.12). Catalysed by aspartyl-tRNA synthetase: aspS (ABWI01_00270).
- L-Glutamate => L-Glutamyl-tRNA(Glu). tRNA(Glu) + L-Glutamate + ATP <=> L-Glutamyl-tRNA(Glu) + Diphosphate + AMP (R05578, EC 6.1.1.17). Catalysed by glutamyl-tRNA synthetase: gltX (ABWI01_00980), gltX (ABWI01_13685).
- L-Serine => L-Seryl-tRNA(Sec). ATP + L-Serine + tRNA(Sec) <=> AMP + Diphosphate + L-Seryl-tRNA(Sec) (R08218, EC 6.1.1.11). Catalysed by seryl-tRNA synthetase: serS.

## Other genes on the map
- ABWI01_13930: tRNA-Cys [K14222]

Name of this pathway: Aminoacyl-tRNA biosynthesis - Oceanicaulis alexandrii
KEGG pathway oax00970
Class: Genetic Information Processing > Translation
